Organism: Mus musculus (translated from human by orthology)
Evidence: text mining, prediction, high-throughput screens or automatic expansion of pathway diagrams; not curated as such by hand

Text-mined or predicted regulation:
Transcription factors without a cited paper, each regulates transcription of [this gene product]: Cebpb [ENCODE-proximal]; Znf639 [ReMap, DoRothEA confidence D]

Target: Abhd16a
Identifier: Q9Z1Q2
Protein name: Phosphatidylserine lipase ABHD16A